Proline degradation in Zymobacter palmae IAM14233

Genome GCF_003610015.1 (Gammaproteobacteria); 2 of 2 orthologous groups present.

- AdhE, Succinate-semialdehyde dehydrogenase (COG1012; EC 1.2.1.16): ZBT109_RS01050 (WP_027705397.1, 462 aa), ZBT109_RS01920 (WP_169733987.1, 489 aa), ZBT109_RS07500 (WP_027706307.1, 478 aa), ZBT109_RS07805 (WP_027705484.1, 463 aa)
- PutA, Proline dehydrogenase (COG0506; EC 1.5.5.2): ZBT109_RS04905 (WP_084261924.1, 1074 aa)
